Organism: Fusarium venenatum. Proteins placed by automatic annotation (unreviewed entries).

Sub-pathway: glutathione from L-cysteine and L-glutamate
Step 1 of 2: glutamate--cysteine ligase (EC 6.3.2.2). Genes: A0A2L2TPS3
  L-cysteine + L-glutamate + ATP = gamma-L-glutamyl-L-cysteine + ADP + phosphate + H(+) [RHEA:13285]
Step 2 of 2: glutathione synthase (EC 6.3.2.3). Genes: A0A2L2TCV6
  gamma-L-glutamyl-L-cysteine + glycine + ATP = glutathione + ADP + phosphate + H(+) [RHEA:13557]

Not placed at a step:
Other members. Genes: A0A2L2TAM9

Pathway: glutathione biosynthesis (sulfur metabolism) in Fusarium venenatum.
